UDP-N-acetyl-alpha-D-glucosamine biosynthesis in Sphingobium lactosutens DS20

Class: Nucleotide-sugar biosynthesis. Proteins placed by automatic annotation (unreviewed entries).

Sub-pathway: UDP-N-acetyl-alpha-D-glucosamine from N-acetyl-alpha-D-glucosamine 1-phosphate
Step 1 of 1: UDP-N-acetylglucosamine diphosphorylase (EC 2.7.7.23); glucosamine-1-phosphate N-acetyltransferase (EC 2.3.1.157). Genes: glmU (RLDS_26015, T0HFL5)
  N-acetyl-alpha-D-glucosamine 1-phosphate + UTP + H(+) = UDP-N-acetyl-alpha-D-glucosamine + diphosphate [RHEA:13509]
  alpha-D-glucosamine 1-phosphate + acetyl-CoA = N-acetyl-alpha-D-glucosamine 1-phosphate + CoA + H(+) [RHEA:13725]
